N(7)-methylguanine-tRNA biosynthesis in Tenacibaculum piscium

Class: tRNA modification. Proteins placed by automatic annotation (unreviewed entries).

Member: tRNA (guanine(46)-N(7))-methyltransferase (EC 2.1.1.33). Genes: trmB (TNO020_70146, A0A2H1YK28)
  guanosine(46) in tRNA + S-adenosyl-L-methionine = N(7)-methylguanosine(46) in tRNA + S-adenosyl-L-homocysteine [RHEA:42708]
